# Coenzyme metabolism > chlorophyll metabolism > chlorophyll biosynthesis > Mg-protoporphyrin IX monomethylester cyclase complex

Organism: Physcomitrium patens
Source: MapMan bin assignment (MapMan store resource 542)

Coenzyme metabolism > chlorophyll metabolism > chlorophyll biosynthesis > Mg-protoporphyrin IX monomethylester cyclase complex > catalytic component CRD1 (2):
- pp3c7_26570v3.1
- pp3c11_7910v3.1

Coenzyme metabolism > chlorophyll metabolism > chlorophyll biosynthesis > Mg-protoporphyrin IX monomethylester cyclase complex > scaffolding component LCAA (4):
pp3c13_24050v3.1, pp3c3_13470v3.1, pp3c4_20840v3.1, pp3c4_20850v3.1

Identifier: 7.13.1.3
Parent bin: Coenzyme metabolism > chlorophyll metabolism > chlorophyll biosynthesis
Child terms with annotated genes: Coenzyme metabolism > chlorophyll metabolism > chlorophyll biosynthesis > Mg-protoporphyrin IX monomethylester cyclase complex > catalytic component CRD1 (2); Coenzyme metabolism > chlorophyll metabolism > chlorophyll biosynthesis > Mg-protoporphyrin IX monomethylester cyclase complex > scaffolding component LCAA (4)
